# Ubiquinone and other terpenoid-quinone biosynthesis - Haliotis asinina (tropical abalone)
KEGG pathway hasi00130
Organism: Haliotis asinina (tropical abalone) (Eukaryotes > Animals > other Protostomes > Mollusks)
The steps and any description are KEGG's general ones. This genome's genes are matched to them by orthology.
Only part of this genome's gene assignments is listed here.
Class: Metabolism > Metabolism of cofactors and vitamins

Ubiquinone biosynthesis, eukaryotes, 4-hydroxybenzoate + polyprenyl-PP => ubiquinone (module M00128, complete in this genome)
Step 1: 4-Hydroxybenzoate + all-trans-Polyprenyl diphosphate => 4-Hydroxy-3-polyprenylbenzoate. all-trans-Polyprenyl diphosphate + 4-Hydroxybenzoate <=> 4-Hydroxy-3-polyprenylbenzoate + Diphosphate (R05000, EC 2.5.1.39). Catalysed by 4-hydroxybenzoate polyprenyltransferase: 137296359.
Step 2: 4-Hydroxy-3-polyprenylbenzoate => 3,4-Dihydroxy-5-polyprenylbenzoate. 4-Hydroxy-3-polyprenylbenzoate + 2 Reduced [2Fe-2S] ferredoxin + Oxygen + 2 H+ <=> 3,4-Dihydroxy-5-polyprenylbenzoate + 2 Oxidized [2Fe-2S] ferredoxin + H2O (R08770, EC 1.14.15.45). Catalysed by 4-hydroxy-3-polyprenylbenzoate 5-hydroxylase / 2-methoxy-6-polyprenylphenol 4-hydroxylase: 137293444.
Step 3: 3,4-Dihydroxy-5-polyprenylbenzoate => 3-Methoxy-4-hydroxy-5-polyprenylbenzoate. 3,4-Dihydroxy-5-polyprenylbenzoate + S-Adenosyl-L-methionine <=> 3-Methoxy-4-hydroxy-5-polyprenylbenzoate + S-Adenosyl-L-homocysteine (R08771, EC 2.1.1.114). Catalysed by polyprenyldihydroxybenzoate methyltransferase / 3-demethylubiquinol 3-O-methyltransferase: 137288098.
Step 4: 3-Methoxy-4-hydroxy-5-polyprenylbenzoate => 2-Polyprenyl-6-methoxyphenol. 3-Methoxy-4-hydroxy-5-polyprenylbenzoate <=> 2-Polyprenyl-6-methoxyphenol + CO2 (R08772, EC 4.1.1.130). Catalysed by 4-hydroxy-3-methoxy-5-polyprenylbenzoate decarboxylase: 137272439.
Step 5: 2-Polyprenyl-6-methoxyphenol => 2-Methoxy-6-all-trans-polyprenyl-1,4-benzoquinol. 2-Polyprenyl-6-methoxyphenol + 2 Reduced [2Fe-2S] ferredoxin + Oxygen + 2 H+ <=> 2-Methoxy-6-all-trans-polyprenyl-1,4-benzoquinol + 2 Oxidized [2Fe-2S] ferredoxin + H2O (R13426, EC 1.14.15.46). Catalysed by 4-hydroxy-3-polyprenylbenzoate 5-hydroxylase / 2-methoxy-6-polyprenylphenol 4-hydroxylase: 137293444.
Step 6: 2-Methoxy-6-all-trans-polyprenyl-1,4-benzoquinol => 5-Methoxy-2-methyl-3-(all-trans-polyprenyl)benzene-1,4-diol. S-Adenosyl-L-methionine + 2-Methoxy-6-all-trans-polyprenyl-1,4-benzoquinol <=> S-Adenosyl-L-homocysteine + 5-Methoxy-2-methyl-3-(all-trans-polyprenyl)benzene-1,4-diol (R09737, EC 2.1.1.201). Catalysed by 2-methoxy-6-polyprenyl-1,4-benzoquinol methylase: 137254982.
Step 7: 5-Methoxy-2-methyl-3-(all-trans-polyprenyl)benzene-1,4-diol <=> 2-Polyprenyl-3-methyl-6-methoxy-1,4-benzoquinone. Reaction R13456.
Step 8: 2-Polyprenyl-3-methyl-6-methoxy-1,4-benzoquinone => 2-Polyprenyl-3-methyl-5-hydroxy-6-methoxy-1,4-benzoquinone. 2-Polyprenyl-3-methyl-6-methoxy-1,4-benzoquinone + NADH + Oxygen <=> 2-Polyprenyl-3-methyl-5-hydroxy-6-methoxy-1,4-benzoquinone + NAD+ + H2O (R13408, EC 1.14.13.253). Catalysed by 3-demethoxyubiquinone 3-hydroxylase (NADH): 137284652.
Step 9: 2-Polyprenyl-3-methyl-5-hydroxy-6-methoxy-1,4-benzoquinone <=> Ubiquinone. 2-Polyprenyl-3-methyl-5-hydroxy-6-methoxy-1,4-benzoquinone + S-Adenosyl-L-methionine <=> Ubiquinone + S-Adenosyl-L-homocysteine (R08781, EC 2.1.1.64). Catalysed by polyprenyldihydroxybenzoate methyltransferase / 3-demethylubiquinol 3-O-methyltransferase: 137288098.

Further reactions
  Phylloquinol => Vitamin K1 epoxide. Gla protein + Vitamin K1 epoxide + H2O <=> Gla protein precursor + Phylloquinol + CO2 + Oxygen (R05144, EC 4.1.1.90). Catalysed by vitamin K-dependent gamma-carboxylase: 137285101.
  Phylloquinone => Phylloquinol. Phylloquinone + NADH + H+ <=> Phylloquinol + NAD+ (R03816, EC 1.6.5.2). Catalysed by NAD(P)H dehydrogenase (quinone): 137272942, 137272943, 137274484.
  Menaquinol => 2,3-Epoxymenaquinone. 2,3-Epoxymenaquinone + Gla protein + H2O <=> Menaquinol + Gla protein precursor + CO2 + Oxygen (R09991, EC 4.1.1.90). Catalysed by vitamin K-dependent gamma-carboxylase: 137285101.
  Menaquinone => Menaquinol. Menaquinone + H+ + NADH <=> Menaquinol + NAD+ (R02964, EC 1.6.5.2). Catalysed by NAD(P)H dehydrogenase (quinone): 137272942, 137272943, 137274484.
  L-Tyrosine => 3-(4-Hydroxyphenyl)pyruvate. L-Tyrosine + 2-Oxoglutarate <=> 3-(4-Hydroxyphenyl)pyruvate + L-Glutamate (R00734, EC 2.6.1.5). Catalysed by tyrosine aminotransferase: 137258992.
  2-Hexaprenyl-3-methyl-5-hydroxy-6-methoxy-1,4-benzoquinone => Ubiquinone. 2-Hexaprenyl-3-methyl-5-hydroxy-6-methoxy-1,4-benzoquinone + S-Adenosyl-L-methionine <=> Ubiquinone-6 + S-Adenosyl-L-homocysteine (R02175, EC 2.1.1.64). Catalysed by polyprenyldihydroxybenzoate methyltransferase / 3-demethylubiquinol 3-O-methyltransferase: 137288098.
  S-Adenosyl-L-methionine + 3-Demethylubiquinone-9 <=> S-Adenosyl-L-homocysteine + Ubiquinone-9 (R07235, EC 2.1.1.64). Catalysed by polyprenyldihydroxybenzoate methyltransferase / 3-demethylubiquinol 3-O-methyltransferase: 137288098.
  2-Polyprenyl-6-methoxyphenol + Oxygen <=> 2-Polyprenyl-6-methoxy-1,4-benzoquinone + H2O (R08773, EC 1.14.13.-). Catalysed by 4-hydroxy-3-polyprenylbenzoate 5-hydroxylase / 2-methoxy-6-polyprenylphenol 4-hydroxylase: 137293444.
  2-Polyprenyl-6-methoxy-1,4-benzoquinone + S-Adenosyl-L-methionine <=> 2-Polyprenyl-3-methyl-6-methoxy-1,4-benzoquinone + S-Adenosyl-L-homocysteine (R08774). Catalysed by 2-methoxy-6-polyprenyl-1,4-benzoquinol methylase: 137254982.

Modules complete in this genome
  Ubiquinone biosynthesis, eukaryotes, 4-hydroxybenzoate + polyprenyl-PP => ubiquinone (M00128)
